# Sulfur metabolism - Pseudoglutamicibacter albus
KEGG pathway palu00920
Organism: Pseudoglutamicibacter albus (Prokaryotes > Bacteria > Actinomycetota > Pseudoglutamicibacter)
Projected from a reference pathway through KEGG orthologs, so not all of it need apply to this organism.
Only part of this genome's gene assignments is listed here.
Class: Metabolism > Energy metabolism

Sulfur is an essential element for life and the metabolism of organic sulfur compounds plays an important role in the global sulfur cycle. Sulfur occurs in various oxidation states ranging from +6 in sulfate to -2 in sulfide (H2S). Sulfate reduction can occur in both an energy consuming assimilatory pathway and an energy producing dissimilatory pathway. The assimilatory pathway, which is found in a wide range of organisms, produces reduced sulfur compounds for the biosynthesis of S-containing amino acids and does not lead to direct excretion of sulfide. In the dissimilatory pathway, which is restricted to obligatory anaerobic bacterial and archaeal lineages, sulfate (or sulfur) is the terminal electron acceptor of the respiratory chain producing large quantities of inorganic sulfide. Both pathways start from the activation of sulfate by reaction with ATP to form adenylyl sulfate (APS). In the assimilatory pathway APS is converted to 3'-phosphoadenylyl sulfate (PAPS) and then reduced to sulfite, and sulfite is further reduced to sulfide by the assimilatory sulfite reductase. In the dissimilatory pathway APS is directly reduced to sulfite, and sulfite is further reduced to sulfide by the dissimilatory sulfite reductase. The capacity for oxidation of sulfur is quite widespread among bacteria and archaea, comprising phototrophs and chemolithoautotrophs. The SOX (sulfur-oxidation) system is a well-known sulfur oxidation pathway and is found in both photosynthetic and non-photosynthetic sulfur-oxidizing bacteria. Green sulfur bacteria and purple sulfur bacteria carry out anoxygenic photosynthesis with reduced sulfur compounds such as sulfide and elemental sulfur, as well as thiosulfate (in some species with the SOX system), as the electron donor for photoautotrophic growth. In some chemolithoautotrophic sulfur oxidizers (such as Thiobacillus denitrificans), it has been suggested that dissimilatory sulfur reduction enzymes operate in the reverse direction, forming a sulfur oxidation pathway from sulfite to APS and then to sulfate.

Cysteine biosynthesis, serine => cysteine (module M00021, complete in this genome)
1. L-Serine => O-Acetyl-L-serine. L-Serine + Acetyl-CoA <=> O-Acetyl-L-serine + CoA (R00586, EC 2.3.1.30). Catalysed by serine O-acetyltransferase: cysE (CJ193_000260).
2. O-Acetyl-L-serine + Hydrogen sulfide => L-Cysteine. O-Acetyl-L-serine + Hydrogen sulfide <=> L-Cysteine + Acetate (R00897, EC 2.5.1.47). Catalysed by cysteine synthase: cysK (CJ193_000265).

Further reactions
- O-Succinyl-L-homoserine + Hydrogen sulfide => Succinate + L-Homocysteine. O-Succinyl-L-homoserine + Hydrogen sulfide <=> L-Homocysteine + Succinate (R01288, EC 2.5.1.48). Catalysed by cystathionine gamma-synthase: CJ193_007050.
- L-Homoserine => O-Succinyl-L-homoserine. Succinyl-CoA + L-Homoserine <=> CoA + O-Succinyl-L-homoserine (R01777, EC 2.3.1.46). Catalysed by homoserine O-acetyltransferase/O-succinyltransferase: CJ193_002590.

Modules complete in this genome
- Cysteine biosynthesis, serine => cysteine (M00021)
